Organism: Phyllostachys edulis
Source: MapMan bin assignment (PLAZA 5.0)

Genes assigned to this bin (1):
- PH02Gene46453

MapMan bin: Nucleotide metabolism > pyrimidines > de novo biosynthesis > aspartate transcarbamoylase
Identifier: 6.2.1.2
Parent bin: Nucleotide metabolism > pyrimidines > de novo biosynthesis
